Neuroactive ligand-receptor interaction - Daphnia carinata
KEGG pathway dcar04080
Organism: Daphnia carinata (Eukaryotes > Animals > other Arthropods > Crustaceans)
Derived from the reference map by orthology, which does not show that the pathway is active here.
Only part of this genome's gene assignments is listed here.
Class: Environmental Information Processing > Signaling molecules and interaction

Interactions and regulation (reference wiring, genes placed by orthology)
* Key: -> activation, -| inhibition, => induced expression, =| repressed expression, --- binding, -+- dissociation, ..> indirect effect, -/- lost interaction, ... state change.
* L-Glutamate -> 130696669 [GRIA3]
* L-Aspartate -> 130696669 [GRIA3]
* L-Cysteate -> 130696669 [GRIA3]
* L-Homocysteic acid -> 130696669 [GRIA3]
* L-Glutamate/L-Aspartate/L-Cysteate -> 130702547 [GRM3]

Genes
* 130694552: thyrotropin-releasing hormone receptor [K04282]
* 130702547: metabotropic glutamate receptor 3 [K04606]
* 130696669: glutamate receptor 3 [K05199]
